CTP biosynthesis via de novo pathway in Listeria fleischmannii 1991

Class: Pyrimidine metabolism. Proteins placed by automatic annotation (unreviewed entries).

Sub-pathway: UDP from UMP (UMPK route)
Step 1 of 1: UMP kinase (EC 2.7.4.22). Genes: pyrH (X560_0780, A0A0J8GDB4)
  UMP + ATP = UDP + ADP [RHEA:24400]

Sub-pathway: CTP from UDP
Step 2 of 2: CTP synthase (glutamine hydrolyzing) (EC 6.3.4.2). Genes: pyrG (X560_1518, A0A0J8GAY2)
  UTP + L-glutamine + ATP + H2O = CTP + L-glutamate + ADP + phosphate + 2 H(+) [RHEA:26426]
  UTP + NH4(+) + ATP = CTP + ADP + phosphate + 2 H(+) [RHEA:16597]
  L-glutamine + H2O = L-glutamate + NH4(+) [RHEA:15889]
